Fatty acid biosynthesis in Candidatus Accumulibacter phosphatis
Subsystem of KBase model GCF_000024165.1, a genome-scale metabolic model of Candidatus Accumulibacter phosphatis. It holds 28 reactions and 25 genes.
The model file names no subsystems; reactions are grouped by the subsystem or pathway that their identifiers have in BiGG, VMH, KEGG or MetaCyc, so a group may be only a fragment of its pathway.

1. biotin-carboxyl-carrier-protein:carbon-dioxide ligase (ADP-forming) (rxn06672_c0), EC 6.3.4.14
   ATP + H2CO3 + Holo-[carboxylase] <=> ADP + Phosphate + H+ + Carboxybiotin-carboxyl-carrier protein  (cytosol)
   Genes: CAP2UW1_RS20590 and CAP2UW1_RS01255 and CAP2UW1_RS20595
   KEGG R04385

2. Dodecanoyl-[acyl-carrier protein]:malonyl-CoA C-acyltransferase(decarboxylating, oxoacyl- and enoyl-reducing) (rxn05324_c0), EC 1.3.1.9, 2.3.1.86
   NADH + 2 H+ + (2E)-Dodecenoyl-[acp] => NAD + Dodecanoyl-ACP  (cytosol)
   Genes: CAP2UW1_RS15170 and CAP2UW1_RS07555 and CAP2UW1_RS00755
   KEGG R04724

3. dodecanoyl-[acyl-carrier-protein]:malonyl-[acyl-carrier-protein] C-acyltransferase (decarboxylating) (rxn05345_c0), EC 2.3.1.179, 2.3.1.180, 2.3.1.41
   Dodecanoyl-ACP + Malonyl-acyl-carrierprotein- => CO2 + 3-oxotetradecanoyl-acp + ACP  (cytosol)
   Genes: CAP2UW1_RS07660 and CAP2UW1_RS06195 and CAP2UW1_RS04915 and CAP2UW1_RS07680 and CAP2UW1_RS01920
   KEGG R04726

4. (3R)-3-Hydroxytetradecanoyl-[acyl-carrier-protein]:NADP+ oxidoreductase (rxn05342_c0), EC 1.1.1.100, 2.3.1.85, 2.3.1.86
   NADP + HMA <=> NADPH + 3-oxotetradecanoyl-acp  (cytosol)
   Genes: CAP2UW1_RS02240 and CAP2UW1_RS04955 and CAP2UW1_RS07670 and CAP2UW1_RS13430
   KEGG R04566

5. [Acyl-carrier-protein] acetyltransferase (rxn05458_c0)
   CoA + H+ + hexadecanoyl-acp <=> Palmitoyl-CoA + ACP  (cytosol)
   Genes: CAP2UW1_RS07665

6. Malonyl-CoA:[acyl-carrier-protein] S-malonyltransferase (rxn05465_c0), EC 2.3.1.39, 2.3.1.85, 2.3.1.86
   H+ + Malonyl-CoA + ACP <=> CoA + Malonyl-acyl-carrierprotein-  (cytosol)
   Genes: CAP2UW1_RS07665
   KEGG R01626

7. butyryl-[acyl-carrier protein]:malonyl-[acyl-carrier-protein] C-acyltransferase (decarboxylating) (rxn05346_c0), EC 2.3.1.179, 2.3.1.180, 2.3.1.41
   Butyryl-ACP + Malonyl-acyl-carrierprotein- => CO2 + 3-Oxohexanoyl-[acp] + ACP  (cytosol)
   Genes: CAP2UW1_RS07660 and CAP2UW1_RS06195 and CAP2UW1_RS04915 and CAP2UW1_RS07680 and CAP2UW1_RS01920
   KEGG R04952

8. (3R)-3-Hydroxyhexanoyl-[acyl-carrier-protein]:NADP+ oxidoreductase (rxn05337_c0), EC 1.1.1.100, 2.3.1.85, 2.3.1.86
   NADP + D-3-Hydroxyhexanoyl-[acp] <=> NADPH + 3-Oxohexanoyl-[acp]  (cytosol)
   Genes: CAP2UW1_RS02240 and CAP2UW1_RS04955 and CAP2UW1_RS07670 and CAP2UW1_RS13430
   KEGG R04953

9. acetyl-CoA:[acyl-carrier-protein] S-acetyltransferase (rxn05349_c0), EC 2.3.1.179, 2.3.1.180, 2.3.1.38
   Acetyl-CoA + ACP <=> CoA + Acetyl-ACP  (cytosol)
   Genes: CAP2UW1_RS07660 and CAP2UW1_RS06195 and CAP2UW1_RS04915 and CAP2UW1_RS07680 and CAP2UW1_RS01920
   KEGG R01624

10. Acyl-[acyl-carrier-protein]:malonyl-[acyl-carrier-protein] C-acyltransferase (decarboxylating) (rxn05347_c0), EC 2.3.1.179, 2.3.1.180, 2.3.1.41
   Malonyl-acyl-carrierprotein- + Acetyl-ACP => CO2 + Acetoacetyl-ACP + ACP  (cytosol)
   Genes: CAP2UW1_RS07660 and CAP2UW1_RS06195 and CAP2UW1_RS04915 and CAP2UW1_RS07680 and CAP2UW1_RS01920
   KEGG R04355

11. (3R)-3-Hydroxybutanoyl-[acyl-carrier protein]:NADP+ oxidoreductase (rxn05339_c0), EC 1.1.1.100, 2.3.1.85, 2.3.1.86
   NADP + (R)-3-Hydroxybutanoyl-[acyl-carrier protein] <=> NADPH + Acetoacetyl-ACP  (cytosol)
   Genes: CAP2UW1_RS02240 and CAP2UW1_RS04955 and CAP2UW1_RS07670 and CAP2UW1_RS13430
   KEGG R04533

12. hexanoyl-[acyl-carrier protein]:malonyl-[acyl-carrier-protein] C-acyltransferase (decarboxylating) (rxn05350_c0), EC 2.3.1.179, 2.3.1.180, 2.3.1.41
   H+ + Hexanoyl-ACP + Malonyl-acyl-carrierprotein- => CO2 + 3-oxooctanoyl-acp + ACP  (cytosol)
   Genes: CAP2UW1_RS07660 and CAP2UW1_RS06195 and CAP2UW1_RS04915 and CAP2UW1_RS07680 and CAP2UW1_RS01920
   KEGG R04957

13. (3R)-3-Hydroxyoctanoyl-[acyl-carrier-protein]:NADP+ oxidoreductase (rxn05341_c0), EC 1.1.1.100, 2.3.1.85, 2.3.1.86
   NADP + (R)-3-Hydroxyoctanoyl-[acyl-carrier protein] <=> NADPH + H+ + 3-oxooctanoyl-acp  (cytosol)
   Genes: CAP2UW1_RS02240 and CAP2UW1_RS04955 and CAP2UW1_RS07670 and CAP2UW1_RS13430
   KEGG R04536

14. Decanoyl-[acyl-carrier protein]:malonyl-[acyl-carrier-protein] C-acyltransferase (decarboxylating) (rxn05348_c0), EC 2.3.1.179, 2.3.1.180, 2.3.1.41
   Decanoyl-ACP + Malonyl-acyl-carrierprotein- => CO2 + 3-oxododecanoyl-acp + ACP  (cytosol)
   Genes: CAP2UW1_RS07660 and CAP2UW1_RS06195 and CAP2UW1_RS04915 and CAP2UW1_RS07680 and CAP2UW1_RS01920
   KEGG R04963

15. (3R)-3-Hydroxydodecanoyl-[acyl-carrier-protein]:NADP+ oxidoreductase (rxn05340_c0), EC 1.1.1.100, 2.3.1.85, 2.3.1.86
   NADP + D-3-Hydroxydodecanoyl-[acp] <=> NADPH + 3-oxododecanoyl-acp  (cytosol)
   Genes: CAP2UW1_RS02240 and CAP2UW1_RS04955 and CAP2UW1_RS07670 and CAP2UW1_RS13430
   KEGG R04964

16. Tetradecanoyl-[acyl-carrier protein]:malonyl-[acyl-carrier-protein] C-acyltransferase (decarboxylating) (rxn05344_c0), EC 2.3.1.179, 2.3.1.180, 2.3.1.41
   Myristoyl-ACP + Malonyl-acyl-carrierprotein- => CO2 + 3-oxohexadecanoyl-acp + ACP  (cytosol)
   Genes: CAP2UW1_RS07660 and CAP2UW1_RS06195 and CAP2UW1_RS04915 and CAP2UW1_RS07680 and CAP2UW1_RS01920
   KEGG R04968

17. (3R)-3-Hydroxypalmitoyl-[acyl-carrier-protein]:NADP+ oxidoreductase (rxn05336_c0), EC 1.1.1.100, 2.3.1.85, 2.3.1.86
   NADP + R-3-hydroxypalmitoyl-acyl-carrierprotein- <=> NADPH + 3-oxohexadecanoyl-acp  (cytosol)
   Genes: CAP2UW1_RS02240 and CAP2UW1_RS04955 and CAP2UW1_RS07670 and CAP2UW1_RS13430
   KEGG R04543

18. Octanoyl-[acyl-carrier protein]:malonyl-[acyl-carrier-protein] C-acyltransferase (decarboxylating) (rxn05343_c0), EC 2.3.1.179, 2.3.1.180, 2.3.1.41
   Octanoyl-ACP + Malonyl-acyl-carrierprotein- => CO2 + 3-oxodecanoyl-acp + ACP  (cytosol)
   Genes: CAP2UW1_RS07660 and CAP2UW1_RS06195 and CAP2UW1_RS04915 and CAP2UW1_RS07680 and CAP2UW1_RS01920
   KEGG R04960

19. (3R)-3-Hydroxydecanoyl-[acyl-carrier-protein]:NADP+ oxidoreductase (rxn05338_c0), EC 1.1.1.100, 2.3.1.85, 2.3.1.86
   NADP + (R)-3-Hydroxydecanoyl-[acyl-carrier protein] <=> NADPH + H+ + 3-oxodecanoyl-acp  (cytosol)
   Genes: CAP2UW1_RS02240 and CAP2UW1_RS04955 and CAP2UW1_RS07670 and CAP2UW1_RS13430
   KEGG R04534

20. Decanoyl-[acyl-carrier protein]:malonyl-CoA C-acyltransferase(decarboxylating, oxoacyl- and enoyl-reducing) (rxn05327_c0), EC 1.3.1.9, 2.3.1.86
   NADH + 2 H+ + (2E)-Decenoyl-[acp] => NAD + Decanoyl-ACP  (cytosol)
   Genes: CAP2UW1_RS15170 and CAP2UW1_RS07555 and CAP2UW1_RS00755
   KEGG R04961

21. Butyryl-[acyl-carrier protein]:malonyl-CoA C-acyltransferase(decarboxylating, oxoacyl- and enoyl-reducing) (rxn05322_c0), EC 1.3.1.9, 2.3.1.86
   NADH + 2 H+ + But-2-enoyl-[acyl-carrier protein] => NAD + Butyryl-ACP  (cytosol)
   Genes: CAP2UW1_RS07555 and CAP2UW1_RS15170 and CAP2UW1_RS00755
   KEGG R04429

22. rxn07579 (rxn07579_c0), EC 1.3.1.-, 1.3.1.9
   NADH + H+ + (2E)-Octadecenoyl-[acp] <=> NAD + Stearoyl-[acyl-carrier protein]  (cytosol)
   Genes: CAP2UW1_RS07555 and CAP2UW1_RS15170 and CAP2UW1_RS00755
   KEGG R07765

23. fatty-acid--CoA ligase (hexadecenoate), peroxisomal (rxn09450_c0)
   ATP + CoA + hexadecenoate => PPi + AMP + Hexadecenoyl-CoA  (cytosol)
   Genes: CAP2UW1_RS07930 and CAP2UW1_RS09395 and CAP2UW1_RS08135 and CAP2UW1_RS08055 and CAP2UW1_RS21775 and CAP2UW1_RS19400 and CAP2UW1_RS04860 and CAP2UW1_RS15875 and CAP2UW1_RS16530

24. Octanoyl-[acyl-carrier protein]:malonyl-CoA C-acyltransferase(decarboxylating, oxoacyl- and enoyl-reducing) (rxn05325_c0), EC 1.3.1.9, 2.3.1.86
   NADH + H+ + (2E)-Octenoyl-[acp] => NAD + Octanoyl-ACP  (cytosol)
   Genes: CAP2UW1_RS15170 and CAP2UW1_RS07555 and CAP2UW1_RS00755
   KEGG R04958

25. Palmitate:CoA ligase (AMP-forming) (rxn00947_c0), EC 6.2.1.3
   ATP + CoA + Palmitate => PPi + AMP + H+ + Palmitoyl-CoA  (cytosol)
   Genes: CAP2UW1_RS07930 and CAP2UW1_RS09395 and CAP2UW1_RS08135 and CAP2UW1_RS08055 and CAP2UW1_RS21775 and CAP2UW1_RS19400 and CAP2UW1_RS04860 and CAP2UW1_RS15875 and CAP2UW1_RS16530
   KEGG R01280

26. Hexadecanoyl-[acyl-carrier protein]:malonyl-CoA C-acyltransferase(decarboxylating, oxoacyl- and enoyl-reducing) (rxn05328_c0), EC 1.3.1.9, 2.3.1.86
   NADH + H+ + (2E)-Hexadecenoyl-[acp] => NAD + hexadecanoyl-acp  (cytosol)
   Genes: CAP2UW1_RS15170 and CAP2UW1_RS07555 and CAP2UW1_RS00755
   KEGG R04969

27. Tetradecanoyl-[acyl-carrier protein]:malonyl-CoA C-acyltransferase(decarboxylating, oxoacyl- and enoyl-reducing) (rxn05323_c0), EC 1.3.1.9, 2.3.1.86
   NADH + 2 H+ + (2E)-Tetradecenoyl-[acp] => NAD + Myristoyl-ACP  (cytosol)
   Genes: CAP2UW1_RS07555 and CAP2UW1_RS15170 and CAP2UW1_RS00755
   KEGG R04966

28. Hexanoyl-[acyl-carrier protein]:malonyl-CoA C-acyltransferase(decarboxylating, oxoacyl- and enoyl-reducing) (rxn05326_c0), EC 1.3.1.9, 2.3.1.86
   NADH + H+ + (2E)-Hexenoyl-[acp] => NAD + Hexanoyl-ACP  (cytosol)
   Genes: CAP2UW1_RS15170 and CAP2UW1_RS07555 and CAP2UW1_RS00755
   KEGG R04955

Genes: CAP2UW1_RS07660, CAP2UW1_RS06195, CAP2UW1_RS04915, CAP2UW1_RS07680, CAP2UW1_RS01920, CAP2UW1_RS20590, CAP2UW1_RS01255, CAP2UW1_RS20595, CAP2UW1_RS15170, CAP2UW1_RS07555, CAP2UW1_RS00755, CAP2UW1_RS07665, CAP2UW1_RS02240, CAP2UW1_RS04955, CAP2UW1_RS07670, CAP2UW1_RS13430, CAP2UW1_RS07930, CAP2UW1_RS09395, CAP2UW1_RS08135, CAP2UW1_RS08055, CAP2UW1_RS21775, CAP2UW1_RS19400, CAP2UW1_RS04860, CAP2UW1_RS15875, CAP2UW1_RS16530